(R)-pantothenate biosynthesis in Mycobacterium angelicum

Class: Cofactor biosynthesis. Proteins placed by automatic annotation (unreviewed entries).

Sub-pathway: (R)-pantoate from 3-methyl-2-oxobutanoate
Step 1 of 2: 3-methyl-2-oxobutanoate hydroxymethyltransferase (EC 2.1.2.11). Genes: panB (BST12_13000, A0A1W9ZV03)
  (6R)-5,10-methylene-5,6,7,8-tetrahydrofolate + 3-methyl-2-oxobutanoate + H2O = 2-dehydropantoate + (6S)-5,6,7,8-tetrahydrofolate [RHEA:11824]
Step 2 of 2: 2-dehydropantoate 2-reductase (EC 1.1.1.169). Genes: BST12_27310 (A0A1W9Z9B3)
  (R)-pantoate + NADP(+) = 2-dehydropantoate + NADPH + H(+) [RHEA:16233]

Sub-pathway: beta-alanine from L-aspartate
Step 1 of 1: aspartate 1-decarboxylase (EC 4.1.1.11). Genes: panD (BST12_27720, A0A1W9Z925)
  L-aspartate + H(+) = beta-alanine + CO2 [RHEA:19497]

Sub-pathway: (R)-pantothenate from (R)-pantoate and beta-alanine
Step 1 of 1: pantoate--beta-alanine ligase (AMP-forming) (EC 6.3.2.1). Genes: panC (BST12_27715, A0A1W9Z8Q9)
  (R)-pantoate + beta-alanine + ATP = (R)-pantothenate + AMP + diphosphate + H(+) [RHEA:10912]
